# ErbB signaling pathway - Bos indicus (zebu cattle)
KEGG pathway biu04012
Organism: Bos indicus (zebu cattle) (Eukaryotes > Animals > Mammals > Artiodactyla)
Derived from the reference map by orthology, which does not show that the pathway is active here.
Class: Environmental Information Processing > Signal transduction

Interactions and regulation (reference wiring, genes placed by orthology)
  EGF activates EGFR.
  EGFR activates PLCG1/PLCG2, STAT5B/109574089 [STAT5A], CRKL/CRK and SHC1 group (SHC1, SHC2, SHC3, SHC4) by phosphorylation.
  EGFR activates SRC and GRB2.
  PLCG1/PLCG2 is linked to CAMK2G group (CAMK2G, CAMK2B, CAMK2D, CAMK2A) via D-myo-Inositol 1,4,5-trisphosphate.
  PLCG1/PLCG2 is linked to PRKCA/PRKCB/PRKCG via Diacylglycerol.
  SRC activates PTK2 by phosphorylation.
  CRKL/CRK activates ABL1/ABL2.
  SHC1 group activates GRB2.
  GRB2 activates SOS2/SOS1.
  SOS2/SOS1 activates KRAS/NRAS/109560940 [HRAS].
  KRAS/NRAS/109560940 [HRAS] activates BRAF/RAF1/ARAF.
  BRAF/RAF1/ARAF activates MAP2K1/MAP2K2 by phosphorylation.
  MAP2K1/MAP2K2 activates MAPK1/MAPK3 by phosphorylation.
  MAPK1/MAPK3 activates MYC and ELK1 by phosphorylation.
  GRB2 activates GAB1.
  GAB1 activates PIK3CA group (PIK3CA, PIK3CB, PIK3CD, PIK3R3, PIK3R2, PIK3R1).
  PIK3CA group is linked to AKT3/AKT2 via Phosphatidylinositol-3,4,5-trisphosphate.
  AKT3/AKT2 activates MTOR by phosphorylation.
  AKT3/AKT2 inhibits BAD, CDKN1B and CDKN1A by phosphorylation.
  MTOR activates RPS6KB2/RPS6KB1 by phosphorylation.
  MTOR inhibits EIF4EBP1 by phosphorylation.
  EGFR activates PLCG1/PLCG2, CBL/CBLB, STAT5B/109574089 [STAT5A] and CRKL/CRK by phosphorylation.
  EGFR activates SRC and GRB2.
  EGFR acts indirectly on NCK1/NCK2.
  NCK1/NCK2 activates PAK1 group (PAK1, PAK3, PAK5, PAK6).
  PAK1 group acts indirectly on MAP2K4/MAP2K7.
  MAP2K4/MAP2K7 activates MAPK8/MAPK10/MAPK9 by phosphorylation.
  MAPK8/MAPK10/MAPK9 activates JUN and ELK1 by phosphorylation.
  TGFA activates EGFR.
  AREG activates EGFR.
  BTC activates EGFR.
  HBEGF activates EGFR.
  EREG activates EGFR.
  ERBB2 activates SHC1 group by phosphorylation.
  ERBB2 activates GRB2.
  NRG1 activates ERBB3.
  ERBB3 activates PIK3CA group.
  NRG2 activates ERBB3.
  The complex of ERBB3 + ERBB2 activates SHC1 group by phosphorylation.
  The complex of ERBB3 + ERBB2 activates GRB2.
  ERBB2 activates SHC1 group by phosphorylation.
  ERBB2 activates GRB2 and PIK3CA group.

Genes
  PIK3CA (109557823): LOW QUALITY PROTEIN: phosphatidylinositol 4,5-bisphosphate 3-kinase catalytic subunit alpha isoform [K00922; EC 2.7.1.153]
  PIK3CB (109559805): phosphatidylinositol 4,5-bisphosphate 3-kinase catalytic subunit beta isoform [K00922; EC 2.7.1.153]
  PIK3CD (109570415): phosphatidylinositol 4,5-bisphosphate 3-kinase catalytic subunit delta isoform [K00922; EC 2.7.1.153]
  PLCG1 (109567698): 1-phosphatidylinositol 4,5-bisphosphate phosphodiesterase gamma-1 [K01116; EC 3.1.4.11]
  BAD (109554386): bcl2-associated agonist of cell death [K02158]
  PIK3R3 (109556345): phosphoinositide-3-kinase regulatory subunit alpha/beta/delta [K02649]
  PIK3R2 (109561418): phosphatidylinositol 3-kinase regulatory subunit beta [K02649]
  PIK3R1 (109574805): LOW QUALITY PROTEIN: phosphatidylinositol 3-kinase regulatory subunit alpha [K02649]
  PRKCA (109573366): protein kinase C alpha type [K02677; EC 2.7.11.13]
  109560940: GTPase HRas-like [K02833]
  SOS2 (109564346): son of sevenless homolog 2 [K03099]
  SOS1 (109566002): son of sevenless homolog 1 isoform X1 [K03099]
  EGF (109559983): LOW QUALITY PROTEIN: pro-epidermal growth factor [K04357]
  EGFR (109576048): epidermal growth factor receptor [K04361; EC 2.7.10.1]
  GRB2 (109574040): growth factor receptor-bound protein 2 [K04364]
  BRAF (109557698): serine/threonine-protein kinase B-raf isoform X1 [K04365; EC 2.7.11.1]
  RAF1 (109576053): LOW QUALITY PROTEIN: RAF proto-oncogene serine/threonine-protein kinase [K04366; EC 2.7.11.1]
  MAP2K1 (109564697): dual specificity mitogen-activated protein kinase kinase 1 isoform X1 [K04368; EC 2.7.12.2]
  MAP2K2 (109561751): dual specificity mitogen-activated protein kinase kinase 2 [K04369; EC 2.7.12.2]
  MAPK1 (109570973): mitogen-activated protein kinase 1 [K04371; EC 2.7.11.24]
  MAPK3 (109578667): mitogen-activated protein kinase 3 [K04371; EC 2.7.11.24]
  ELK1 (109555031): ETS domain-containing protein Elk-1 isoform X1 [K04375]
  MYC (109568594): myc proto-oncogene protein [K04377]
  PAK1 (109554525): serine/threonine-protein kinase PAK 1 [K04409; EC 2.7.11.1]
  MAP2K4 (109573969): dual specificity mitogen-activated protein kinase kinase 4 [K04430; EC 2.7.12.2]
  MAP2K7 (109560948): dual specificity mitogen-activated protein kinase kinase 7 [K04431; EC 2.7.12.2]
  CRKL (109570977): crk-like protein [K04438]
  CRK (109573847): adapter molecule crk isoform X1 [K04438]
  MAPK8 (109553773): mitogen-activated protein kinase 8 isoform X1 [K04440; EC 2.7.11.24]
  MAPK10 (109560650): mitogen-activated protein kinase 10 isoform X1 [K04440; EC 2.7.11.24]
  MAPK9 (109561331): mitogen-activated protein kinase 9 isoform X1 [K04440; EC 2.7.11.24]
  JUN (109556235): transcription factor AP-1 [K04448]
  AKT3 (109570286): RAC-gamma serine/threonine-protein kinase isoform X1 [K04456; EC 2.7.11.1]
  AKT2 (109572496): RAC-beta serine/threonine-protein kinase [K04456; EC 2.7.11.1]
  CAMK2G (109553698): calcium/calmodulin-dependent protein kinase type II subunit gamma isoform X1 [K04515; EC 2.7.11.17]
  CAMK2B (109557541): calcium/calmodulin-dependent protein kinase type II subunit beta isoform X1 [K04515; EC 2.7.11.17]
  CAMK2D (109560236): calcium/calmodulin-dependent protein kinase type II subunit delta isoform X1 [K04515; EC 2.7.11.17]
  CAMK2A (109562200): calcium/calmodulin-dependent protein kinase type II subunit alpha [K04515; EC 2.7.11.17]
  RPS6KB2 (109554358): ribosomal protein S6 kinase beta-2 [K04688; EC 2.7.11.1]
  RPS6KB1 (109573726): ribosomal protein S6 kinase beta-1 [K04688; EC 2.7.11.1]
  CBL (109568806): E3 ubiquitin-protein ligase CBL [K04707; EC 2.3.2.27]
  ERBB2 (109573971): LOW QUALITY PROTEIN: receptor tyrosine-protein kinase erbB-2 [K05083; EC 2.7.10.1]
  ERBB3 (109559378): LOW QUALITY PROTEIN: receptor tyrosine-protein kinase erbB-3 [K05084; EC 2.7.10.1]
  NRG1 (109553562): LOW QUALITY PROTEIN: pro-neuregulin-1, membrane-bound isoform [K05455]
  NRG2 (109562087): LOW QUALITY PROTEIN: pro-neuregulin-2, membrane-bound isoform [K05456]
  NRG3 (109553643): pro-neuregulin-3, membrane-bound isoform [K05457]
  NRG4 (109575428): pro-neuregulin-4, membrane-bound isoform isoform X1 [K05458]
  SRC (109567428): proto-oncogene tyrosine-protein kinase Src [K05704; EC 2.7.10.2]
  PTK2 (109568429): LOW QUALITY PROTEIN: focal adhesion kinase 1 [K05725; EC 2.7.10.2]
  PAK3 (109555415): serine/threonine-protein kinase PAK 3 [K05733; EC 2.7.11.1]
  PAK6 (109564925): serine/threonine-protein kinase PAK 6 [K05735; EC 2.7.11.1]
  PAK5 (109567943): serine/threonine-protein kinase PAK 5 [K05736; EC 2.7.11.1]
  PLCG2 (109572707): 1-phosphatidylinositol 4,5-bisphosphate phosphodiesterase gamma-2 isoform X1 [K05859; EC 3.1.4.11]
  SHC1 (109553931): SHC-transforming protein 1 isoform X1 [K06279]
  ABL1 (109566554): tyrosine-protein kinase ABL1 [K06619; EC 2.7.10.2]
  CDKN1B (109559641): cyclin-dependent kinase inhibitor 1B [K06624]
  CDKN1A (109577247): cyclin-dependent kinase inhibitor 1 isoform X1 [K06625]
  MTOR (109570401): serine/threonine-protein kinase mTOR [K07203; EC 2.7.11.1]
  EIF4EBP1 (109553533): eukaryotic translation initiation factor 4E-binding protein 1 [K07205]
  NCK1 (109560012): cytoplasmic protein NCK1 isoform X1 [K07365]
  KRAS (109559581): GTPase KRas isoform X1 [K07827]
  NRAS (109555890): GTPase NRas [K07828]
  HBEGF (109562095): heparin-binding EGF-like growth factor [K08523]
  TGFA (109565956): protransforming growth factor alpha isoform X1 [K08774]
  ARAF (109555027): serine/threonine-protein kinase A-Raf isoform X1 [K08845; EC 2.7.11.1]
  ABL2 (109570619): Abelson tyrosine-protein kinase 2 isoform X1 [K08887; EC 2.7.10.2]
  GAB1 (109571216): GRB2-associated-binding protein 1 isoform X1 [K09593]
  AREG (109560175): amphiregulin [K09782]
  BTC (109560061): betacellulin [K09783]
  EREG (109560583): proepiregulin [K09784]
  109574089: signal transducer and activator of transcription 5A-like [K11223]
  STAT5B (109573773): signal transducer and activator of transcription 5B isoform X1 [K11224]
  SHC2 (109561056): SHC-transforming protein 2 [K17447]
  SHC3 (109562580): SHC-transforming protein 3 [K17448]
  SHC4 (109565147): SHC-transforming protein 4 [K17449]
  PRKCB (109578560): protein kinase C beta type isoform X1 [K19662; EC 2.7.11.13]
  PRKCG (109572998): protein kinase C gamma type [K19663; EC 2.7.11.13]
  NCK2 (109566126): cytoplasmic protein NCK2 [K19862]
  CBLB (109568926): E3 ubiquitin-protein ligase CBL-B isoform X1 [K22517; EC 2.3.2.27]
